MapMan bin: RNA processing > pre-mRNA splicing > U2-type-intron-specific major spliceosome > U2 small nuclear ribonucleoprotein particle (snRNP) > splicing factor 3A complex > component SF3A2
Species: Panicum hallii
Database: MapMan bin assignment (PLAZA 5.0)
Identifier: 16.2.1.2.3.2
Parent bin: RNA processing > pre-mRNA splicing > U2-type-intron-specific major spliceosome > U2 small nuclear ribonucleoprotein particle (snRNP) > splicing factor 3A complex

Genes assigned to this bin (1):
- Pahal.9G522600
